Organism: Homo sapiens
Evidence: text mining, prediction, high-throughput screens or automatic expansion of pathway diagrams; not curated as such by hand

Text-mined or predicted regulation:
- Transcription factors without a cited paper, each regulates transcription of [this gene product]: ATF3, BCL6, BHLHE22, CREM, ELF3, EPAS1, ESRRA, FOSL1, FOSL2, HSF1, JUNB, JUND, KLF1, KLF6, MEIS1, NFKB2, NFYB, NR4A1, PAX5, PBX3, RARA, RELA, RELB, SP1, SPIB, STAT5B, TBX21, TCF12, TCF3, TCF7L2, TERF2, TFAP4, ZC3H8, ZNF92 [ReMap, DoRothEA confidence D]; CEBPA, CTCF, EGR1, ESR1, ETS1, GATA2, HNF4A, MITF, SOX2, TAL1, TFAP2C [PAZAR, DoRothEA confidence D]; FLI1, LYL1, MAF [ARACNe-GTEx, ReMap, DoRothEA confidence C]; FOS, STAT1, VDR [PAZAR, ReMap, DoRothEA confidence B]; RUNX1 [ARACNe-GTEx, PAZAR, ReMap, DoRothEA confidence B]; SPI1 [ARACNe-GTEx, ENCODE-proximal, PAZAR, ReMap, DoRothEA confidence B]; ZEB1 [JASPAR, ReMap, DoRothEA confidence C]

Target: CYTH4
Identifier: Q9UIA0
Protein name: Cytohesin-4